Organism: Lentzea guizhouensis. Proteins placed by automatic annotation (unreviewed entries).

Sub-pathway: dimethylallyl diphosphate from (2E)-4-hydroxy-3-methylbutenyl diphosphate
Step 1 of 1: 4-hydroxy-3-methylbut-2-enyl diphosphate reductase (EC 1.17.7.4). Genes: ispH (BBK82_09850, A0A1B2HF46)
  isopentenyl diphosphate + 2 oxidized [2Fe-2S]-[ferredoxin] + H2O = (2E)-4-hydroxy-3-methylbut-2-enyl diphosphate + 2 reduced [2Fe-2S]-[ferredoxin] + 2 H(+) [RHEA:24488]
  dimethylallyl diphosphate + 2 oxidized [2Fe-2S]-[ferredoxin] + H2O = (2E)-4-hydroxy-3-methylbut-2-enyl diphosphate + 2 reduced [2Fe-2S]-[ferredoxin] + 2 H(+) [RHEA:24825]
Step 1 of 1: 4-hydroxy-3-methylbut-2-enyl diphosphate reductase (EC 1.17.7.4). Genes: ispH (BBK82_28575, A0A1B2HNZ3), ispH (BBK82_41655, A0A1B2HUT1)
  dimethylallyl diphosphate + 2 oxidized [2Fe-2S]-[ferredoxin] + H2O = (2E)-4-hydroxy-3-methylbut-2-enyl diphosphate + 2 reduced [2Fe-2S]-[ferredoxin] + 2 H(+) [RHEA:24825]
  isopentenyl diphosphate + 2 oxidized [2Fe-2S]-[ferredoxin] + H2O = (2E)-4-hydroxy-3-methylbut-2-enyl diphosphate + 2 reduced [2Fe-2S]-[ferredoxin] + 2 H(+) [RHEA:24488]

Sub-pathway: dimethylallyl diphosphate from isopentenyl diphosphate
Step 1 of 1: isopentenyl-diphosphate Delta-isomerase (EC 5.3.3.2). Genes: idi (BBK82_46365, A0A1B2I0V8)
  isopentenyl diphosphate = dimethylallyl diphosphate [RHEA:23284]

Pathway: dimethylallyl diphosphate biosynthesis (isoprenoid biosynthesis) in Lentzea guizhouensis.
